Fatty acid beta-oxidation in Desulfofundulus australicus DSM 11792

Class: Lipid metabolism. Proteins placed by automatic annotation (unreviewed entries).

Member: 3-hydroxyacyl-CoA dehydrogenase (EC 1.1.1.35). Genes: SAMN02745218_00015 (A0A1M4S7Y3)
  a (3S)-3-hydroxyacyl-CoA + NAD(+) = a 3-oxoacyl-CoA + NADH + H(+) [RHEA:22432]
